Organism: Davidia involucrata
Source: MapMan bin assignment (PLAZA 5.0)

Component LUX (4):
Dinv17037, Dinv42983, Dinv34273, Dinv43116

Component ELF3 (5):
Dinv23417 Dinv27956 Dinv27957 Dinv30408 Dinv38742

Component ELF4 (2):
Dinv25574, Dinv28641

MapMan bin: Multi-process regulation > circadian clock system > evening element regulation > Evening Complex (EC)
Identifier: 27.1.6.3
Parent bin: Multi-process regulation > circadian clock system > evening element regulation
Child terms with annotated genes: Multi-process regulation > circadian clock system > evening element regulation > Evening Complex (EC) > component LUX (4); Multi-process regulation > circadian clock system > evening element regulation > Evening Complex (EC) > component ELF3 (5); Multi-process regulation > circadian clock system > evening element regulation > Evening Complex (EC) > component ELF4 (2)
